Organism: Homo sapiens
Evidence: text mining, prediction, high-throughput screens or automatic expansion of pathway diagrams; not curated as such by hand

Text-mined or predicted regulation:
1. Transcription factors without a cited paper, each regulates transcription of [this gene product]: BCL3, SIX5 [ENCODE-proximal]; CTCF, EGR1, ETS1, FOS, FOXP1, GATA3 [PAZAR, DoRothEA confidence D]; E2F4 [ARACNe-GTEx, PAZAR, DoRothEA confidence D]; FOXK1 [IntAct, DoRothEA confidence D]; THAP11 [HOCOMOCO, ReMap, DoRothEA confidence C]

Target: CLP1
Identifier: Q92989
Protein name: Polyribonucleotide 5'-hydroxyl-kinase Clp1